Organism: Sphingomonas aurantiaca. Proteins placed by automatic annotation (unreviewed entries).

Member: aldose 1-epimerase (EC 5.1.3.3). Genes: C8J26_2740 (A0A2T5GKN8)
  alpha-D-glucose = beta-D-glucose [RHEA:10264]

Pathway: hexose metabolism (carbohydrate metabolism) in Sphingomonas aurantiaca.
